Organism: Setaria viridis
Source: MapMan bin assignment (PLAZA 5.0)

Genes assigned to this bin (1):
- LOC117836066 (putative clathrin assembly protein At2g25430)

MapMan bin: Vesicle trafficking > post-Golgi trafficking > clathrin coated vesicle (CCV) machinery > TPLATE cargo co-adaptor complex > component CAP1/ECA4
Identifier: 22.3.1.7.6
Parent bin: Vesicle trafficking > post-Golgi trafficking > clathrin coated vesicle (CCV) machinery > TPLATE cargo co-adaptor complex
